# DNA damage response > nucleotide excision repair (NER) > multi-functional TFIIh complex > core module > subunit XPD

Organism: Petunia axillaris
Source: MapMan bin assignment (PLAZA 5.0)

Genes assigned to this bin (1):
- Peaxi162Scf00161g01216

Identifier: 14.6.3.2.1
Parent bin: DNA damage response > nucleotide excision repair (NER) > multi-functional TFIIh complex > core module
